# Histidine metabolism - Trichoplax adhaerens (placozoan)
KEGG pathway tad00340
Organism: Trichoplax adhaerens (placozoan) (Eukaryotes > Animals > other Eumetazoa > Placozoans)
Projected from a reference pathway through KEGG orthologs, so not all of it need apply to this organism.
Class: Metabolism > Amino acid metabolism

Histidine degradation, histidine => N-formiminoglutamate => glutamate (module M00045, partly present)
Step 1: L-Histidine => Urocanate. L-Histidine <=> Urocanate + Ammonia (R01168, EC 4.3.1.3). Catalysed by histidine ammonia-lyase: TRIADDRAFT_22772.
Step 2: Urocanate => 4-Imidazolone-5-propanoate. 4-Imidazolone-5-propanoate <=> Urocanate + H2O (R02914, EC 4.2.1.49). Catalysed by urocanate hydratase: TRIADDRAFT_36098.
Step 3: 4-Imidazolone-5-propanoate => N-Formimino-L-glutamate. 4-Imidazolone-5-propanoate + H2O <=> N-Formimino-L-glutamate (R02288, EC 3.5.2.7). Catalysed by imidazolonepropionase: TRIADDRAFT_38096.
Step 4: N-Formimino-L-glutamate => N-Formyl-L-glutamate. Reaction R02286. No gene is listed for this step.
Step 5: N-Formyl-L-glutamate => L-Glutamate. Reaction R00525. No gene is listed for this step.

Further reactions
* L-Histidinol phosphate => L-Histidinol. L-Histidinol phosphate + H2O <=> L-Histidinol + Orthophosphate (R03013, EC 3.1.3.15). Catalysed by histidinol-phosphatase (PHP family): TRIADDRAFT_25985.
* S-(Hercyn-2-yl)-L-cysteine S-oxide => Ergothioneine. S-(Hercyn-2-yl)-L-cysteine S-oxide + Reduced acceptor <=> Ergothioneine + Pyruvate + Ammonia + Acceptor (R11023, EC 4.4.1.36). Catalysed by hercynylcysteine S-oxide lyase: TRIADDRAFT_55440.
* Imidazole-4-acetaldehyde => Imidazole-4-acetate. Imidazole-4-acetaldehyde + NAD+ + H2O <=> Imidazole-4-acetate + NADH + H+ (R04065, EC 1.2.1.3). Catalysed by aldehyde dehydrogenase (NAD+): TRIADDRAFT_23891, TRIADDRAFT_37388, TRIADDRAFT_59449, TRIADDRAFT_62530; aldehyde dehydrogenase family 9 member A1: TRIADDRAFT_21102; aldehyde dehydrogenase family 7 member A1: TRIADDRAFT_35608.
* Carnosine => beta-Alanyl-N(pi)-methyl-L-histidine. S-Adenosyl-L-methionine + Carnosine <=> S-Adenosyl-L-homocysteine + beta-Alanyl-N(pi)-methyl-L-histidine (R02144, EC 2.1.1.22). Catalysed by carnosine N-methyltransferase: TRIADDRAFT_30505.
